Selenocysteinyl-tRNA(Sec) biosynthesis in Vittaforma corneae ATCC 50505

Class: Aminoacyl-tRNA biosynthesis. Proteins placed by automatic annotation (unreviewed entries).

Other members. Genes: VICG_00132 (L2GR64)
